Ether lipid metabolism in Aedes aegypti
Subsystem of Path2Models BMID000000141967, a genome-scale metabolic model of Aedes aegypti. It holds 12 reactions and 18 genes.
The model assigns no subsystems; reactions are grouped by the KEGG pathway of their KEGG reaction, so a group may be only a fragment of its pathway. Arrows are two-way because the pipeline did not curate directions.

1. 1-Acyl-glycerone-3-phosphate:long-chain-alcohol O-3-phospho-2-oxopropanyltransferase (MNXR59623_i), EC 2.5.1.26
   1-acylglycerone 3-phosphate + fatty alcohol ⇌ Long-chain acid anion + O-alkylglycerone phosphate  (intracellular)
   Genes: AaeL_AAEL007789

2. 1-Alkyl-2-acyl-sn-glycero-3-phosphate phosphohydrolase (MNXR35994_i), EC 3.1.3.4
   H2O + 2-Acyl-1-alkyl-sn-glycero-3-phosphate ⇌ 2 H(+) + phosphate + 1-alkyl-2-acyl-sn-glycerol  (intracellular)
   Genes: AaeL_AAEL007322 or AaeL_AAEL005175

3. CDPethanolamine:1-alkyl-2-acylglycerol ethanolaminephosphotransferase (MNXR47456_i), EC 2.7.8.1
   CDP-ethanolamine(1-) + 1-alkyl-2-acyl-sn-glycerol ⇌ CMP + 1-alkyl-2-acyl-sn-glycero-3-phosphoethanolamine  (intracellular)
   Genes: AaeL_AAEL001472 or AaeL_AAEL006667 or AaeL_AAEL014395

4. 1-Alkyl-2-acetyl-sn-glycero-3-phosphocholine acetohydrolase (MNXR6275_i), EC 3.1.1.47
   H(+) + 1-alkyl-sn-glycero-3-phosphocholine + acetate ⇌ 1-alkyl-2-acetyl-sn-glycero-3-phosphocholine + H2O  (intracellular)
   Genes: AaeL_AAEL000770 or AaeL_AAEL012258 or AaeL_AAEL001448

5. Acetyl-CoA:1-alkyl-sn-glycero-3-phosphocholine 2-O-acetyltransferase (MNXR7817_i), EC 2.3.1.67
   1-alkyl-sn-glycero-3-phosphocholine + acetyl-CoA(4-) ⇌ CoA + 1-alkyl-2-acetyl-sn-glycero-3-phosphocholine  (intracellular)
   Genes: AaeL_AAEL001448 or AaeL_AAEL000770 or AaeL_AAEL012258

6. Plasmanylcholine 2-acylhydrolase (MNXR47457_i), EC 3.1.1.4
   1-alkyl-sn-glycero-3-phosphocholine + fatty acid anion ⇌ 2-acyl-1-alkyl-sn-glycero-3-phosphocholine + H2O  (intracellular)
   Genes: AaeL_AAEL001523 or AaeL_AAEL001528 or AaeL_AAEL003561 or AaeL_AAEL009679 or AaeL_AAEL012835 or AaeL_AAEL013979 or AaeL_AAEL014113 or AaeL_AAEL001448

7. Acyl-CoA:1-alkyl-sn-glycero-3-phosphocholine O-acyltransferase (MNXR7814_i), EC 2.3.1.23, 2.3.1.63
   1-alkyl-sn-glycero-3-phosphocholine + acyl-CoA ⇌ CoA + 2-acyl-1-alkyl-sn-glycero-3-phosphocholine  (intracellular)
   Genes: AaeL_AAEL001448 or AaeL_AAEL001523 or AaeL_AAEL001528 or AaeL_AAEL003561 or AaeL_AAEL009679 or AaeL_AAEL012835 or AaeL_AAEL013979 or AaeL_AAEL014113

8. Plasmenylethanolamine 2-acylhydrolase (MNXR36416_i), EC 3.1.1.4
   1-(alk-1-enyl)-sn-glycero-3-phosphoethanolamine + fatty acid anion ⇌ 1-(alk-1-enyl)-2-acyl-sn-glycero-3-phosphoethanolamine + H2O  (intracellular)
   Genes: AaeL_AAEL001523 or AaeL_AAEL001528 or AaeL_AAEL003561 or AaeL_AAEL009679 or AaeL_AAEL012835 or AaeL_AAEL013979 or AaeL_AAEL014113

9. R07384 (MNXR17268_i), EC 2.7.8.1
   H(+) + 1-(alk-1-enyl)-2-acyl-sn-glycero-3-phosphoethanolamine + CMP ⇌ 1-O-(alk-1-enyl)-2-O-acylglycerol + CDP-ethanolamine(1-)  (intracellular)
   Genes: AaeL_AAEL001472 or AaeL_AAEL006667 or AaeL_AAEL014395

10. Plasmenylethanolamine ethanolamine phosphohydrolase (MNXR17265_i), EC 3.1.4.3
   H(+) + phosphoethanolamine + 1-O-(alk-1-enyl)-2-O-acylglycerol ⇌ 1-(alk-1-enyl)-2-acyl-sn-glycero-3-phosphoethanolamine + H2O  (intracellular)
   Genes: AaeL_AAEL001472 or AaeL_AAEL006667 or AaeL_AAEL014395

11. R07385 (MNXR17269_i), EC 3.1.4.4
   H(+) + 1-(alk-1-enyl)-2-acyl-sn-glycero-3-phosphoethanolamine + H2O ⇌ ethanolamine + 2-Acyl-1-(1-alkenyl)-sn-glycero-3-phosphate  (intracellular)
   Genes: AaeL_AAEL000264 or AaeL_AAEL003651

12. Acyl-CoA:1-alkenylglycerophosphoethanolamine O-acyltransferase (MNXR26371_i), EC 2.3.1.121
   CoA + 1-(alk-1-enyl)-2-acyl-sn-glycero-3-phosphoethanolamine ⇌ acyl-CoA + 1-(alk-1-enyl)-sn-glycero-3-phosphoethanolamine  (intracellular)
   Genes: AaeL_AAEL001523 or AaeL_AAEL001528 or AaeL_AAEL003561 or AaeL_AAEL009679 or AaeL_AAEL012835 or AaeL_AAEL013979 or AaeL_AAEL014113

Genes: AaeL_AAEL007789, AaeL_AAEL007322, AaeL_AAEL005175, AaeL_AAEL001472, AaeL_AAEL006667, AaeL_AAEL014395, AaeL_AAEL000770, AaeL_AAEL012258, AaeL_AAEL001448, AaeL_AAEL001523, AaeL_AAEL001528, AaeL_AAEL003561, AaeL_AAEL009679, AaeL_AAEL012835, AaeL_AAEL013979, AaeL_AAEL014113, AaeL_AAEL000264, AaeL_AAEL003651